Organism: Flavobacterium bomense. Proteins placed by automatic annotation (unreviewed entries).

Sub-pathway: 1-deoxy-D-xylulose 5-phosphate from D-glyceraldehyde 3-phosphate and pyruvate
Step 1 of 1: 1-deoxy-D-xylulose-5-phosphate synthase (EC 2.2.1.7). Genes: dxs (EKL98_02555, A0A432CRE8)
  D-glyceraldehyde 3-phosphate + pyruvate + H(+) = 1-deoxy-D-xylulose 5-phosphate + CO2 [RHEA:12605]

Pathway: 1-deoxy-D-xylulose 5-phosphate biosynthesis (metabolic intermediate biosynthesis) in Flavobacterium bomense.
